Organism: Micropruina glycogenica. Proteins placed by automatic annotation (unreviewed entries).

Sub-pathway: D-glyceraldehyde 3-phosphate and glycerone phosphate from D-glucose
Step 2 of 4: glucose-6-phosphate isomerase (EC 5.3.1.9). Genes: pgi (MPLG2_2622, A0A2N9JJB1)
  alpha-D-glucose 6-phosphate = beta-D-fructose 6-phosphate [RHEA:11816]
Step 3 of 4: diphosphate--fructose-6-phosphate 1-phosphotransferase (EC 2.7.1.90). Genes: pfp (MPLG2_1057, A0A2N9JEA7)
  beta-D-fructose 6-phosphate + diphosphate = beta-D-fructose 1,6-bisphosphate + phosphate + H(+) [RHEA:13613]
Step 3 of 4: 6-phosphofructokinase (EC 2.7.1.11). Genes: MPLG2_2474 (A0A2N9JHE3), pfkA (MPLG2_2651, A0A2N9JJF8)
  beta-D-fructose 6-phosphate + ATP = beta-D-fructose 1,6-bisphosphate + ADP + H(+) [RHEA:16109]
Step 4 of 4: fructose-bisphosphate aldolase (EC 4.1.2.13). Genes: fba (MPLG2_0168, A0A2N9JCU8)
  beta-D-fructose 1,6-bisphosphate = D-glyceraldehyde 3-phosphate + dihydroxyacetone phosphate [RHEA:14729]

Sub-pathway: D-glyceraldehyde 3-phosphate from glycerone phosphate
Step 1 of 1: triose-phosphate isomerase (EC 5.3.1.1). Genes: tpiA (MPLG2_2054, A0A2N9JG41)
  D-glyceraldehyde 3-phosphate = dihydroxyacetone phosphate [RHEA:18585]

Sub-pathway: pyruvate from D-glyceraldehyde 3-phosphate
Step 2 of 5: phosphoglycerate kinase (EC 2.7.2.3). Genes: pgk (MPLG2_2055, A0A2N9JG40)
  (2R)-3-phosphoglycerate + ATP = (2R)-3-phospho-glyceroyl phosphate + ADP [RHEA:14801]
Step 3 of 5: phosphoglycerate mutase (2,3-diphosphoglycerate-dependent) (EC 5.4.2.11); phosphoglycerate mutase (2,3-diphosphoglycerate-independent) (EC 5.4.2.12). Genes: gpmA (MPLG2_3753, A0A2N9JMH2)
  (2R)-2-phosphoglycerate = (2R)-3-phosphoglycerate [RHEA:15901]
Step 4 of 5: phosphopyruvate hydratase (EC 4.2.1.11). Genes: eno (MPLG2_3904, A0A2N9JLL3)
  (2R)-2-phosphoglycerate = phosphoenolpyruvate + H2O [RHEA:10164]
Step 5 of 5: pyruvate kinase (EC 2.7.1.40). Genes: pyk (MPLG2_2088, A0A2N9JHU6)
  pyruvate + ATP = phosphoenolpyruvate + ADP + H(+) [RHEA:18157]

Not placed at a step:
Other members. Genes: fda (MPLG2_0264, A0A2N9JCN3)

Pathway: glycolysis (carbohydrate degradation) in Micropruina glycogenica.
